MapMan bin: Cell cycle organisation > cell cycle control > cyclin-dependent regulation > cyclin activities
Species: Oryza sativa ssp. indica
Database: MapMan bin assignment (PLAZA 5.0)
Identifier: 13.1.1.1
Parent bin: Cell cycle organisation > cell cycle control > cyclin-dependent regulation
Child terms with annotated genes: Cell cycle organisation > cell cycle control > cyclin-dependent regulation > cyclin activities > cyclin (CYCA) (6); Cell cycle organisation > cell cycle control > cyclin-dependent regulation > cyclin activities > cyclin (CYL1) (1); Cell cycle organisation > cell cycle control > cyclin-dependent regulation > cyclin activities > cyclin (SDS) (1); Cell cycle organisation > cell cycle control > cyclin-dependent regulation > cyclin activities > cyclin (CYCB) (4); Cell cycle organisation > cell cycle control > cyclin-dependent regulation > cyclin activities > cyclin (CYCC) (1); Cell cycle organisation > cell cycle control > cyclin-dependent regulation > cyclin activities > cyclin (CYCD) (14); Cell cycle organisation > cell cycle control > cyclin-dependent regulation > cyclin activities > cyclin (CYCH) (1); Cell cycle organisation > cell cycle control > cyclin-dependent regulation > cyclin activities > cyclin (CYCJ) (1); Cell cycle organisation > cell cycle control > cyclin-dependent regulation > cyclin activities > cyclin (CYCP) (7); Cell cycle organisation > cell cycle control > cyclin-dependent regulation > cyclin activities > cyclin (CYCL) (1); Cell cycle organisation > cell cycle control > cyclin-dependent regulation > cyclin activities > cyclin (CYCT) (3)

Cell cycle organisation > cell cycle control > cyclin-dependent regulation > cyclin activities > cyclin (CYCA) (6):
OsR498G0100487800.01, OsR498G0100488600.01, OsR498G0306537300.01, OsR498G0510107300.01, OsR498G1221671000.01, OsR498G1221951100.01

Cell cycle organisation > cell cycle control > cyclin-dependent regulation > cyclin activities > cyclin (CYL1) (1):
- OsR498G0305102600.01

Cell cycle organisation > cell cycle control > cyclin-dependent regulation > cyclin activities > cyclin (SDS) (1):
OsR498G0305487000.01

Cell cycle organisation > cell cycle control > cyclin-dependent regulation > cyclin activities > cyclin (CYCB) (4):
OsR498G0613333200.01, OsR498G0511092900.01, OsR498G0102167000.01, OsR498G0100675400.01

Cell cycle organisation > cell cycle control > cyclin-dependent regulation > cyclin activities > cyclin (CYCC) (1):
OsR498G0917764300.01

Cell cycle organisation > cell cycle control > cyclin-dependent regulation > cyclin activities > cyclin (CYCD) (14):
- OsR498G0305419200.01
- OsR498G0306091200.01
- OsR498G0306566200.01
- OsR498G0611862900.01
- OsR498G0611962200.01
- OsR498G0714558200.01
- OsR498G0714772200.01
- OsR498G0816099200.01
- OsR498G0816314700.01
- OsR498G0916678000.01
- OsR498G0917326800.01
- OsR498G0917643500.01
- OsR498G1120774000.01
- OsR498G1221999600.01

Cell cycle organisation > cell cycle control > cyclin-dependent regulation > cyclin activities > cyclin (CYCH) (1):
OsR498G0307009500.01

Cell cycle organisation > cell cycle control > cyclin-dependent regulation > cyclin activities > cyclin (CYCJ) (1):
OsR498G0305538400.01

Cell cycle organisation > cell cycle control > cyclin-dependent regulation > cyclin activities > cyclin (CYCP) (7):
OsR498G0409041500.01 OsR498G0510790800.01 OsR498G0204432800.01 OsR498G0202878900.01 OsR498G0409325300.01 OsR498G1019207500.01 OsR498G0409012200.01

Cell cycle organisation > cell cycle control > cyclin-dependent regulation > cyclin activities > cyclin (CYCL) (1):
- OsR498G0100990800.01

Cell cycle organisation > cell cycle control > cyclin-dependent regulation > cyclin activities > cyclin (CYCT) (3):
- OsR498G0202909800.01
- OsR498G0203646900.01
- OsR498G1221622500.01
